Transport, extracellular in Enterococcus faecalis ERR1204025 (part 2 of 2)
Subsystem of AGORA2 Enterococcus faecalis ERR1204025, a genome-scale metabolic model of Enterococcus faecalis ERR1204025, version 2.01. It holds 158 reactions and 171 genes.

- Glycylleucine [extracellular space] + proton [extracellular space] => Glycylleucine [cytosol] + proton [cytosol]. Transport of Glycylleucine by the Apical Pept1 Amino Acid Transporters, encoded by (ERR1204025.contigs.RAST.CDS.1015 or ERR1204025.contigs.RAST.CDS.2221) or (ERR1204025.contigs.RAST.CDS.1013 or ERR1204025.contigs.RAST.CDS.2223) or (ERR1204025.contigs.RAST.CDS.2222 or ERR1204025.contigs.RAST.CDS.1016) or (ERR1204025.contigs.RAST.CDS.2627 or ERR1204025.contigs.RAST.CDS.642 or ERR1204025.contigs.RAST.CDS.2169 or ERR1204025.contigs.RAST.CDS.2226 or ERR1204025.contigs.RAST.CDS.2168 or ERR1204025.contigs.RAST.CDS.458 or ERR1204025.contigs.RAST.CDS.2792 or ERR1204025.contigs.RAST.CDS.224 or ERR1204025.contigs.RAST.CDS.705 or ERR1204025.contigs.RAST.CDS.436 or ERR1204025.contigs.RAST.CDS.138 or ERR1204025.contigs.RAST.CDS.377 or ERR1204025.contigs.RAST.CDS.3057 or ERR1204025.contigs.RAST.CDS.1012). MetaNetX MNXR100350.
- ATP [cytosol] + Glycyl-L-methionine [extracellular space] + Water [cytosol] => ADP [cytosol] + Glycyl-L-methionine [cytosol] + proton [cytosol] + hydrogenphosphate [cytosol]. Glycyl-L-methionine transport via ABC system, encoded by (ERR1204025.contigs.RAST.CDS.1015 or ERR1204025.contigs.RAST.CDS.2221) or (ERR1204025.contigs.RAST.CDS.2223 or ERR1204025.contigs.RAST.CDS.1013) or (ERR1204025.contigs.RAST.CDS.2222 or ERR1204025.contigs.RAST.CDS.1016) or (ERR1204025.contigs.RAST.CDS.2627 or ERR1204025.contigs.RAST.CDS.642 or ERR1204025.contigs.RAST.CDS.2226 or ERR1204025.contigs.RAST.CDS.2169 or ERR1204025.contigs.RAST.CDS.2792 or ERR1204025.contigs.RAST.CDS.458 or ERR1204025.contigs.RAST.CDS.2168 or ERR1204025.contigs.RAST.CDS.705 or ERR1204025.contigs.RAST.CDS.224 or ERR1204025.contigs.RAST.CDS.436 or ERR1204025.contigs.RAST.CDS.3057 or ERR1204025.contigs.RAST.CDS.1012 or ERR1204025.contigs.RAST.CDS.377 or ERR1204025.contigs.RAST.CDS.138). MetaNetX MNXR66730.
- ATP [cytosol] + Glycylphenylalanine [extracellular space] + Water [cytosol] => ADP [cytosol] + Glycylphenylalanine [cytosol] + proton [cytosol] + hydrogenphosphate [cytosol]. Glycyl-L-phenylalanine transport via ABC system, encoded by (ERR1204025.contigs.RAST.CDS.1015 or ERR1204025.contigs.RAST.CDS.2221) or (ERR1204025.contigs.RAST.CDS.1013 or ERR1204025.contigs.RAST.CDS.2223) or (ERR1204025.contigs.RAST.CDS.2222 or ERR1204025.contigs.RAST.CDS.1016) or (ERR1204025.contigs.RAST.CDS.2226 or ERR1204025.contigs.RAST.CDS.2169 or ERR1204025.contigs.RAST.CDS.642 or ERR1204025.contigs.RAST.CDS.2627 or ERR1204025.contigs.RAST.CDS.1012 or ERR1204025.contigs.RAST.CDS.3057 or ERR1204025.contigs.RAST.CDS.377 or ERR1204025.contigs.RAST.CDS.138 or ERR1204025.contigs.RAST.CDS.436 or ERR1204025.contigs.RAST.CDS.705 or ERR1204025.contigs.RAST.CDS.224 or ERR1204025.contigs.RAST.CDS.2792 or ERR1204025.contigs.RAST.CDS.458 or ERR1204025.contigs.RAST.CDS.2168). MetaNetX MNXR29610.
- ATP [cytosol] + Glycylproline [extracellular space] + Water [cytosol] => ADP [cytosol] + Glycylproline [cytosol] + proton [cytosol] + hydrogenphosphate [cytosol]. Glycyl-L-proline transport via ABC system, encoded by (ERR1204025.contigs.RAST.CDS.1015 or ERR1204025.contigs.RAST.CDS.2221) or (ERR1204025.contigs.RAST.CDS.1013 or ERR1204025.contigs.RAST.CDS.2223) or (ERR1204025.contigs.RAST.CDS.1016 or ERR1204025.contigs.RAST.CDS.2222) or (ERR1204025.contigs.RAST.CDS.436 or ERR1204025.contigs.RAST.CDS.3057 or ERR1204025.contigs.RAST.CDS.1012 or ERR1204025.contigs.RAST.CDS.138 or ERR1204025.contigs.RAST.CDS.377 or ERR1204025.contigs.RAST.CDS.2792 or ERR1204025.contigs.RAST.CDS.458 or ERR1204025.contigs.RAST.CDS.2168 or ERR1204025.contigs.RAST.CDS.224 or ERR1204025.contigs.RAST.CDS.705 or ERR1204025.contigs.RAST.CDS.642 or ERR1204025.contigs.RAST.CDS.2226 or ERR1204025.contigs.RAST.CDS.2169 or ERR1204025.contigs.RAST.CDS.2627). MetaNetX MNXR27780.
- ATP [cytosol] + Glycyl-L-tyrosine [extracellular space] + Water [cytosol] => ADP [cytosol] + Glycyl-L-tyrosine [cytosol] + proton [cytosol] + hydrogenphosphate [cytosol]. Glycyl-L-tyrosine transport via ABC system, encoded by (ERR1204025.contigs.RAST.CDS.1015 or ERR1204025.contigs.RAST.CDS.2221) or (ERR1204025.contigs.RAST.CDS.2223 or ERR1204025.contigs.RAST.CDS.1013) or (ERR1204025.contigs.RAST.CDS.2222 or ERR1204025.contigs.RAST.CDS.1016) or (ERR1204025.contigs.RAST.CDS.2169 or ERR1204025.contigs.RAST.CDS.2226 or ERR1204025.contigs.RAST.CDS.642 or ERR1204025.contigs.RAST.CDS.2627 or ERR1204025.contigs.RAST.CDS.377 or ERR1204025.contigs.RAST.CDS.138 or ERR1204025.contigs.RAST.CDS.3057 or ERR1204025.contigs.RAST.CDS.1012 or ERR1204025.contigs.RAST.CDS.436 or ERR1204025.contigs.RAST.CDS.224 or ERR1204025.contigs.RAST.CDS.705 or ERR1204025.contigs.RAST.CDS.2168 or ERR1204025.contigs.RAST.CDS.458 or ERR1204025.contigs.RAST.CDS.2792). MetaNetX MNXR29611.
- Glycine [extracellular space] + proton [extracellular space] <=> Glycine [cytosol] + proton [cytosol]. Glycine Reversible Transport via Proton Symport, no gene assigned. MetaNetX MNXR100368.
- Guanine [extracellular space] + proton [extracellular space] => Guanine [cytosol] + proton [cytosol]. guanine transport in via proton symport, no gene assigned.
- Water [extracellular space] <=> Water [cytosol]. H2O Transport via Diffusion, no gene assigned. MetaNetX MNXR98641.
- ATP [cytosol] + Water [cytosol] + Protoheme [extracellular space] => ADP [cytosol] + proton [cytosol] + Protoheme [cytosol] + hydrogenphosphate [cytosol]. Heme transport via ABC system (EC 3.6.3.41), no gene assigned. MetaNetX MNXR76153.
- ATP [cytosol] + Water [cytosol] + Hg2+ [cytosol] => ADP [cytosol] + proton [cytosol] + Hg2+ [extracellular space] + hydrogenphosphate [cytosol]. Mercury (Hg+2) ABC transporter, encoded by ERR1204025.contigs.RAST.CDS.3097 or ERR1204025.contigs.RAST.CDS.1615 or ERR1204025.contigs.RAST.CDS.2450 or ERR1204025.contigs.RAST.CDS.1150 or ERR1204025.contigs.RAST.CDS.2258. MetaNetX MNXR2956.
- proton [extracellular space] + L-histidine [extracellular space] <=> proton [cytosol] + L-histidine [cytosol]. L-histidine reversible transport via proton symport, no gene assigned. MetaNetX MNXR2972.
- Hypoxanthine [extracellular space] <=> Hypoxanthine [cytosol]. Hypoxanthine Transport, encoded by ERR1204025.contigs.RAST.CDS.322 or ERR1204025.contigs.RAST.CDS.974. MetaNetX MNXR100749.
- proton [extracellular space] + L-isoleucine [extracellular space] <=> proton [cytosol] + L-isoleucine [cytosol]. L-isoleucine reversible transport via proton symport, encoded by ERR1204025.contigs.RAST.CDS.337. MetaNetX MNXR3095.
- Lactose [extracellular space] + Phosphoenolpyruvate [cytosol] => Lactose 6-phosphate [cytosol] + Pyruvate [cytosol]. Lactose transport via PEP:Pyr PTS (EC 2.8.3.1), encoded by ERR1204025.contigs.RAST.CDS.59 or ERR1204025.contigs.RAST.CDS.58 or ERR1204025.contigs.RAST.CDS.59. MetaNetX MNXR3198.
- proton [extracellular space] + L-leucine [extracellular space] <=> proton [cytosol] + L-leucine [cytosol]. L-leucine reversible transport via proton symport, encoded by ERR1204025.contigs.RAST.CDS.337. MetaNetX MNXR3223.
- proton [extracellular space] + L-lysine [extracellular space] <=> proton [cytosol] + L-lysine [cytosol]. L-lysine reversible transport via proton symport, no gene assigned. MetaNetX MNXR3355.
- proton [extracellular space] + L-lactate [extracellular space] <=> proton [cytosol] + L-lactate [cytosol]. L-Lactate Reversible Transport via Proton Symport, no gene assigned. MetaNetX MNXR101277.
- ATP [cytosol] + Water [cytosol] + Maltohexaose [extracellular space] => ADP [cytosol] + proton [cytosol] + Maltohexaose [cytosol] + hydrogenphosphate [cytosol]. maltohexaose transport via ABC system, encoded by ERR1204025.contigs.RAST.CDS.2093 or ERR1204025.contigs.RAST.CDS.2092 or ERR1204025.contigs.RAST.CDS.2094. MetaNetX MNXR55687.
- ATP [cytosol] + Water [cytosol] + maltotriose [extracellular space] => ADP [cytosol] + proton [cytosol] + maltotriose [cytosol] + hydrogenphosphate [cytosol]. Maltotriose transport via ABC system (EC 3.6.3), encoded by ERR1204025.contigs.RAST.CDS.2093 and ERR1204025.contigs.RAST.CDS.2092 and unknown gene and ERR1204025.contigs.RAST.CDS.2094. MetaNetX MNXR55689.
- ATP [cytosol] + Water [cytosol] + Maltose [extracellular space] => ADP [cytosol] + proton [cytosol] + Maltose [cytosol] + hydrogenphosphate [cytosol]. maltose transport via ABC system (EC 3.6.3.19), encoded by (ERR1204025.contigs.RAST.CDS.1746 and ERR1204025.contigs.RAST.CDS.1747 and ERR1204025.contigs.RAST.CDS.1745) or ERR1204025.contigs.RAST.CDS.2195 or (ERR1204025.contigs.RAST.CDS.2094 and ERR1204025.contigs.RAST.CDS.2092 and ERR1204025.contigs.RAST.CDS.2093). MetaNetX MNXR3403.
- Maltose [extracellular space] + Phosphoenolpyruvate [cytosol] => Maltose 6-phosphate [cytosol] + Pyruvate [cytosol]. maltose transport via PEP:Pyr PTS, encoded by unknown gene and (ERR1204025.contigs.RAST.CDS.2176 or ERR1204025.contigs.RAST.CDS.2596) and (ERR1204025.contigs.RAST.CDS.2596 or ERR1204025.contigs.RAST.CDS.2176) and ERR1204025.contigs.RAST.CDS.1291. MetaNetX MNXR3404.
- proton [extracellular space] + L-malate [extracellular space] <=> proton [cytosol] + L-malate [cytosol]. L-malate reversible transport via proton symport, no gene assigned. MetaNetX MNXR3409.
- ATP [cytosol] + Water [cytosol] + D-Mannose [extracellular space] => ADP [cytosol] + proton [cytosol] + D-Mannose [cytosol] + hydrogenphosphate [cytosol]. mannose transport via ABC transporter, no gene assigned.
- D-Mannose [extracellular space] + Phosphoenolpyruvate [cytosol] => D-Mannose 6-phosphate [cytosol] + Pyruvate [cytosol]. D-mannose transport via PEP:Pyr PTS, encoded by (ERR1204025.contigs.RAST.CDS.2590 or ERR1204025.contigs.RAST.CDS.1118 or ERR1204025.contigs.RAST.CDS.367 or ERR1204025.contigs.RAST.CDS.1794) or (unknown gene and (ERR1204025.contigs.RAST.CDS.1796 or ERR1204025.contigs.RAST.CDS.2588 or ERR1204025.contigs.RAST.CDS.2587 or ERR1204025.contigs.RAST.CDS.1248 or ERR1204025.contigs.RAST.CDS.369 or ERR1204025.contigs.RAST.CDS.718) and (ERR1204025.contigs.RAST.CDS.2588 or ERR1204025.contigs.RAST.CDS.371 or ERR1204025.contigs.RAST.CDS.1797) and ERR1204025.contigs.RAST.CDS.1291 and (ERR1204025.contigs.RAST.CDS.368 or ERR1204025.contigs.RAST.CDS.1117 or ERR1204025.contigs.RAST.CDS.2589 or ERR1204025.contigs.RAST.CDS.1795)). MetaNetX MNXR3429.
- ATP [cytosol] + Water [cytosol] + L-methionyl-L-alanine [extracellular space] => ADP [cytosol] + proton [cytosol] + L-methionyl-L-alanine [cytosol] + hydrogenphosphate [cytosol]. L-methionyl-L-alanine transport via ABC system, encoded by (ERR1204025.contigs.RAST.CDS.1015 or ERR1204025.contigs.RAST.CDS.2221) or (ERR1204025.contigs.RAST.CDS.1013 or ERR1204025.contigs.RAST.CDS.2223) or (ERR1204025.contigs.RAST.CDS.2222 or ERR1204025.contigs.RAST.CDS.1016) or (ERR1204025.contigs.RAST.CDS.2169 or ERR1204025.contigs.RAST.CDS.2226 or ERR1204025.contigs.RAST.CDS.642 or ERR1204025.contigs.RAST.CDS.2627 or ERR1204025.contigs.RAST.CDS.138 or ERR1204025.contigs.RAST.CDS.377 or ERR1204025.contigs.RAST.CDS.1012 or ERR1204025.contigs.RAST.CDS.3057 or ERR1204025.contigs.RAST.CDS.436 or ERR1204025.contigs.RAST.CDS.705 or ERR1204025.contigs.RAST.CDS.224 or ERR1204025.contigs.RAST.CDS.2168 or ERR1204025.contigs.RAST.CDS.458 or ERR1204025.contigs.RAST.CDS.2792). MetaNetX MNXR79907.
- ATP [cytosol] + Water [cytosol] + D-Methionine [extracellular space] => ADP [cytosol] + proton [cytosol] + D-Methionine [cytosol] + hydrogenphosphate [cytosol]. D-methionine transport via ABC system, encoded by (ERR1204025.contigs.RAST.CDS.2368 or ERR1204025.contigs.RAST.CDS.1909) and unknown gene and (ERR1204025.contigs.RAST.CDS.1908 or ERR1204025.contigs.RAST.CDS.1103 or ERR1204025.contigs.RAST.CDS.2367). MetaNetX MNXR3489.
- ATP [cytosol] + Water [cytosol] + L-Methionine Sulfoxide [extracellular space] => ADP [cytosol] + proton [cytosol] + L-Methionine Sulfoxide [cytosol] + hydrogenphosphate [cytosol]. L-methionine S-oxide transport via ABC system, encoded by (ERR1204025.contigs.RAST.CDS.1908 or ERR1204025.contigs.RAST.CDS.1103 or ERR1204025.contigs.RAST.CDS.2367) and (ERR1204025.contigs.RAST.CDS.2368 or ERR1204025.contigs.RAST.CDS.1909) and unknown gene. MetaNetX MNXR3496.
- ATP [cytosol] + Water [cytosol] + L-methionine-R-sulfoxide [extracellular space] => ADP [cytosol] + proton [cytosol] + L-methionine-R-sulfoxide [cytosol] + hydrogenphosphate [cytosol]. L-methionine R-oxide transport via ABC system, encoded by (ERR1204025.contigs.RAST.CDS.2367 or ERR1204025.contigs.RAST.CDS.1103 or ERR1204025.contigs.RAST.CDS.1908) and (ERR1204025.contigs.RAST.CDS.2368 or ERR1204025.contigs.RAST.CDS.1909) and unknown gene. MetaNetX MNXR27805.
- ATP [cytosol] + Water [cytosol] + L-methionine [extracellular space] => ADP [cytosol] + proton [cytosol] + L-methionine [cytosol] + hydrogenphosphate [cytosol]. L-methionine transport via ABC system, encoded by (ERR1204025.contigs.RAST.CDS.2367 or ERR1204025.contigs.RAST.CDS.1103 or ERR1204025.contigs.RAST.CDS.1908) and (ERR1204025.contigs.RAST.CDS.2368 or ERR1204025.contigs.RAST.CDS.1909) and unknown gene. MetaNetX MNXR3503.
- Menaquinone 8 [cytosol] <=> Menaquinone 8 [extracellular space]. Menaquinone Secretion/ Uptake (Menaquinone 8), no gene assigned.
- D-Mannitol [extracellular space] + Phosphoenolpyruvate [cytosol] => D-Mannitol 1-phosphate [cytosol] + Pyruvate [cytosol]. mannitol transport via PEP:Pyr PTS, encoded by unknown gene and (ERR1204025.contigs.RAST.CDS.1204 or ERR1204025.contigs.RAST.CDS.1200) and (ERR1204025.contigs.RAST.CDS.1205 or ERR1204025.contigs.RAST.CDS.1202) and (ERR1204025.contigs.RAST.CDS.1200 or ERR1204025.contigs.RAST.CDS.1204) and ERR1204025.contigs.RAST.CDS.1291. MetaNetX MNXR38088.
- ATP [cytosol] + Water [cytosol] + Mn2+ [extracellular space] => ADP [cytosol] + proton [cytosol] + Mn2+ [cytosol] + hydrogenphosphate [cytosol]. manganese transport via ABC system (EC 3.6.3.35), encoded by (ERR1204025.contigs.RAST.CDS.1904 or ERR1204025.contigs.RAST.CDS.164) and (ERR1204025.contigs.RAST.CDS.166 or ERR1204025.contigs.RAST.CDS.1902) and (ERR1204025.contigs.RAST.CDS.1903 or ERR1204025.contigs.RAST.CDS.165) and unknown gene. MetaNetX MNXR19986.
- proton [extracellular space] + Mn2+ [extracellular space] => proton [cytosol] + Mn2+ [cytosol]. manganese transport in via proton symport, encoded by ERR1204025.contigs.RAST.CDS.2764 or ERR1204025.contigs.RAST.CDS.455. MetaNetX MNXR69476.
- Menaquinone 7 [cytosol] => Menaquinone 7 [extracellular space]. Menaquinone 7 secretion, no gene assigned.
- 5-Methyltetrahydrofolate [cytosol] => 5-Methyltetrahydrofolate [extracellular space]. Transport of Thf, Extracellular, no gene assigned.
- proton [cytosol] + Nicotinate [cytosol] <=> proton [extracellular space] + Nicotinate [extracellular space]. Nicotinic acid transport by proton symport reversible, no gene assigned.
- proton [extracellular space] + Sodium [cytosol] <=> proton [cytosol] + Sodium [extracellular space]. Sodium Proton Antiporter (H:Na Is 1:1), encoded by (ERR1204025.contigs.RAST.CDS.1148 or ERR1204025.contigs.RAST.CDS.2995) or ((ERR1204025.contigs.RAST.CDS.1148 or ERR1204025.contigs.RAST.CDS.2995) and unknown gene). MetaNetX MNXR101803.
- Ammonium [extracellular space] <=> Ammonium [cytosol]. Transport of Ammonium ion (EC 3.2.1.18), no gene assigned. MetaNetX MNXR82602.
- proton [extracellular space] + Nitrite [extracellular space] <=> proton [cytosol] + Nitrite [cytosol]. nitrite transport in via proton symport, reversible, encoded by ERR1204025.contigs.RAST.CDS.404 or ERR1204025.contigs.RAST.CDS.2658. MetaNetX MNXR101984.
- ATP [cytosol] + Water [cytosol] + Nitrate [extracellular space] => ADP [cytosol] + proton [cytosol] + Nitrate [cytosol] + hydrogenphosphate [cytosol]. nitrate transport via ABC system, no gene assigned. MetaNetX MNXR19979.
- O2 [extracellular space] => O2 [cytosol]. O2 transport in via diffusion, no gene assigned.
- proton [extracellular space] + octadecanoate (n-C18:0) [extracellular space] => proton [cytosol] + octadecanoate (n-C18:0) [cytosol]. Octadecanoate transport via proton symport, no gene assigned. MetaNetX MNXR3943.
- ATP [cytosol] + Water [cytosol] + Lead [cytosol] => ADP [cytosol] + proton [cytosol] + Lead [extracellular space] + hydrogenphosphate [cytosol]. Lead (Pb+2) ABC transporter, encoded by ERR1204025.contigs.RAST.CDS.3097 or ERR1204025.contigs.RAST.CDS.1615 or ERR1204025.contigs.RAST.CDS.2450 or ERR1204025.contigs.RAST.CDS.1150 or ERR1204025.contigs.RAST.CDS.2258. MetaNetX MNXR94339.
- proton [extracellular space] + L-phenylalanine [extracellular space] <=> proton [cytosol] + L-phenylalanine [cytosol]. L-phenylalanine reversible transport via proton symport, no gene assigned. MetaNetX MNXR29122.
- ATP [cytosol] + Water [cytosol] + hydrogenphosphate [extracellular space] => ADP [cytosol] + proton [cytosol] + 2 hydrogenphosphate [cytosol]. phosphate transport via ABC system (EC 3.6.3.27), encoded by (ERR1204025.contigs.RAST.CDS.2823 or ERR1204025.contigs.RAST.CDS.2874) and ERR1204025.contigs.RAST.CDS.2825 and ERR1204025.contigs.RAST.CDS.2824 and (ERR1204025.contigs.RAST.CDS.2827 or ERR1204025.contigs.RAST.CDS.2826). MetaNetX MNXR4293.
- proton [extracellular space] + hydrogenphosphate [extracellular space] <=> proton [cytosol] + hydrogenphosphate [cytosol]. Transport of Orthophosphate (EC 3.2.1.18), encoded by ERR1204025.contigs.RAST.CDS.2324. MetaNetX MNXR4295.
- ATP [cytosol] + Water [cytosol] + (R)-Pantothenate [extracellular space] => ADP [cytosol] + proton [cytosol] + hydrogenphosphate [cytosol] + (R)-Pantothenate [cytosol]. Pantothenate transport via ECF transporter, no gene assigned.
- proton [cytosol] + Diphosphate [cytosol] => proton [extracellular space] + Diphosphate [extracellular space]. Diphosphate export via proton symport, encoded by ERR1204025.contigs.RAST.CDS.2324. MetaNetX MNXR29077.
- ATP [cytosol] + Water [cytosol] + L-proline [extracellular space] => ADP [cytosol] + proton [cytosol] + hydrogenphosphate [cytosol] + L-proline [cytosol]. L-proline transport via ABC system, encoded by ERR1204025.contigs.RAST.CDS.1327 or ERR1204025.contigs.RAST.CDS.1326. MetaNetX MNXR4453.
- ATP [cytosol] + Water [cytosol] + Putrescine [extracellular space] => ADP [cytosol] + proton [cytosol] + hydrogenphosphate [cytosol] + Putrescine [cytosol]. Putrescine-ABC transport (EC 3.6.3.31), encoded by unknown genes and (ERR1204025.contigs.RAST.CDS.2473 or ERR1204025.contigs.RAST.CDS.1425 or ERR1204025.contigs.RAST.CDS.1943) and (ERR1204025.contigs.RAST.CDS.2475 or ERR1204025.contigs.RAST.CDS.1428) and unknown gene and (ERR1204025.contigs.RAST.CDS.1426 or ERR1204025.contigs.RAST.CDS.2476) and (ERR1204025.contigs.RAST.CDS.1427 or ERR1204025.contigs.RAST.CDS.2474). MetaNetX MNXR29076.
- ATP [cytosol] + Water [cytosol] + Pyridoxamine [extracellular space] => ADP [cytosol] + proton [cytosol] + hydrogenphosphate [cytosol] + Pyridoxamine [cytosol]. Pyridoxamine transport via ECF transporter, no gene assigned.
- ATP [cytosol] + Water [cytosol] + Pyridoxine [extracellular space] => ADP [cytosol] + proton [cytosol] + hydrogenphosphate [cytosol] + Pyridoxine [cytosol]. Pyridoxine transport via ECF transporter, no gene assigned.
- ATP [cytosol] + Water [cytosol] + Pyridoxal [extracellular space] => ADP [cytosol] + proton [cytosol] + hydrogenphosphate [cytosol] + Pyridoxal [cytosol]. Pyridoxal transport via ECF transporter, no gene assigned.
- ATP [cytosol] + Water [cytosol] + Ubiquinone-8 [extracellular space] => ADP [cytosol] + proton [cytosol] + hydrogenphosphate [cytosol] + Ubiquinone-8 [cytosol]. Ubiquinone-8 uptake via ABC transporter, no gene assigned.
- proton [extracellular space] + Riboflavin [extracellular space] <=> proton [cytosol] + Riboflavin [cytosol]. riboflavin transport in via proton symport reversible, encoded by ERR1204025.contigs.RAST.CDS.3027. MetaNetX MNXR4624.
- Phosphoenolpyruvate [cytosol] + Salicin [extracellular space] => Pyruvate [cytosol] + Salicin 6-phosphate [cytosol]. salicin transport via PEP:Pyr PTS, encoded by (ERR1204025.contigs.RAST.CDS.2428 or ERR1204025.contigs.RAST.CDS.1122 or ERR1204025.contigs.RAST.CDS.2966) and unknown gene and (ERR1204025.contigs.RAST.CDS.2428 or ERR1204025.contigs.RAST.CDS.1122 or ERR1204025.contigs.RAST.CDS.2966) and ERR1204025.contigs.RAST.CDS.1291 and (ERR1204025.contigs.RAST.CDS.2966 or ERR1204025.contigs.RAST.CDS.2428 or ERR1204025.contigs.RAST.CDS.1122). MetaNetX MNXR55898.
- Phosphoenolpyruvate [cytosol] + D-glucitol [extracellular space] => Pyruvate [cytosol] + D-Sorbitol 6-phosphate [cytosol]. D sorbitol transport via PEPPyr PTS, encoded by ERR1204025.contigs.RAST.CDS.2543 and ERR1204025.contigs.RAST.CDS.2544 and ERR1204025.contigs.RAST.CDS.1291 and ERR1204025.contigs.RAST.CDS.2542 and unknown gene. MetaNetX MNXR4785.
- proton [extracellular space] + L-serine [extracellular space] <=> proton [cytosol] + L-serine [cytosol]. L-serine reversible transport via proton symport, no gene assigned. MetaNetX MNXR104352.
- proton [extracellular space] + sulfate [extracellular space] <=> proton [cytosol] + sulfate [cytosol]. sulfate transport in via proton symport, encoded by ERR1204025.contigs.RAST.CDS.1969 or ERR1204025.contigs.RAST.CDS.2212. MetaNetX MNXR4870.
- ATP [cytosol] + Water [cytosol] + Spermidine [extracellular space] => ADP [cytosol] + proton [cytosol] + hydrogenphosphate [cytosol] + Spermidine [cytosol]. spermidine transport via ABC system (EC 3.6.3.31), encoded by (ERR1204025.contigs.RAST.CDS.2476 or ERR1204025.contigs.RAST.CDS.1426) and (ERR1204025.contigs.RAST.CDS.1427 or ERR1204025.contigs.RAST.CDS.2474) and unknown gene and (ERR1204025.contigs.RAST.CDS.2475 or ERR1204025.contigs.RAST.CDS.1428) and (ERR1204025.contigs.RAST.CDS.1943 or ERR1204025.contigs.RAST.CDS.2473 or ERR1204025.contigs.RAST.CDS.1425) and unknown genes. MetaNetX MNXR29075.
- proton [extracellular space] + Succinate [extracellular space] <=> proton [cytosol] + Succinate [cytosol]. succinate transport via proton symport, no gene assigned. MetaNetX MNXR4949.
- Phosphoenolpyruvate [cytosol] + Sucrose [extracellular space] => Pyruvate [cytosol] + Sucrose 6-phosphate [cytosol]. sucrose transport via PEP:Pyr PTS (EC 2.7.1.69), encoded by unknown gene and ERR1204025.contigs.RAST.CDS.1291 and (ERR1204025.contigs.RAST.CDS.2317 or ERR1204025.contigs.RAST.CDS.2972 or ERR1204025.contigs.RAST.CDS.263) and (ERR1204025.contigs.RAST.CDS.2972 or ERR1204025.contigs.RAST.CDS.2317 or ERR1204025.contigs.RAST.CDS.263). MetaNetX MNXR4963.
- 5,6,7,8-Tetrahydrofolate [cytosol] => 5,6,7,8-Tetrahydrofolate [extracellular space]. Tetrahydrofolate secretion, no gene assigned.
- ATP [cytosol] + Water [cytosol] + Thiamin [extracellular space] => ADP [cytosol] + proton [cytosol] + hydrogenphosphate [cytosol] + Thiamin [cytosol]. thiamine transport via ABC system, encoded by ERR1204025.contigs.RAST.CDS.685 and ERR1204025.contigs.RAST.CDS.684 and unknown gene. MetaNetX MNXR5051.
- proton [cytosol] + Thiamin [extracellular space] <=> proton [extracellular space] + Thiamin [cytosol]. Thiamine Transport in via Proton Antiport, encoded by ERR1204025.contigs.RAST.CDS.1651. MetaNetX MNXR104829.
- proton [extracellular space] + L-threonine [extracellular space] <=> proton [cytosol] + L-threonine [cytosol]. L-threonine reversible transport via proton symport, no gene assigned. MetaNetX MNXR5067.
- proton [extracellular space] + Trimethylamine N-oxide [extracellular space] <=> proton [cytosol] + Trimethylamine N-oxide [cytosol]. Trimethylamine N-oxide transport via proton symport, reversible, no gene assigned.
- proton [extracellular space] + trimethylamine [extracellular space] <=> proton [cytosol] + trimethylamine [cytosol]. Trimethylamine transport via proton symport, reversible, no gene assigned.
- Phosphoenolpyruvate [cytosol] + Trehalose [extracellular space] => Pyruvate [cytosol] + alpha,alpha-Trehalose 6-phosphate [cytosol]. trehalose transport via PEP:Pyr PTS (EC 2.7.1.69), encoded by unknown gene and ERR1204025.contigs.RAST.CDS.1755 and ERR1204025.contigs.RAST.CDS.1755 and ERR1204025.contigs.RAST.CDS.1291. MetaNetX MNXR5126.
- proton [extracellular space] + L-tryptophan [extracellular space] <=> proton [cytosol] + L-tryptophan [cytosol]. L-tryptophan reversible transport via proton symport, no gene assigned. MetaNetX MNXR5145.
- proton [extracellular space] + Tyramine [extracellular space] <=> proton [cytosol] + Tyramine [cytosol]. Tyramine transport in via proton symport reversible, no gene assigned.
- proton [extracellular space] + L-tyrosine [extracellular space] <=> proton [cytosol] + L-tyrosine [cytosol]. L-tyrosine reversible transport via proton symport, no gene assigned. MetaNetX MNXR5180.
- proton [extracellular space] + uracil [extracellular space] => proton [cytosol] + uracil [cytosol]. uracil transport in via proton symport, encoded by ERR1204025.contigs.RAST.CDS.1651 or ERR1204025.contigs.RAST.CDS.2859.
- proton [extracellular space] + L-valine [extracellular space] <=> proton [cytosol] + L-valine [cytosol]. L-valine reversible transport via proton symport, encoded by ERR1204025.contigs.RAST.CDS.337. MetaNetX MNXR5323.
- proton [extracellular space] + Xanthine [extracellular space] => proton [cytosol] + Xanthine [cytosol]. xanthine transport in via proton symport, encoded by ERR1204025.contigs.RAST.CDS.1711.
- ATP [cytosol] + Water [cytosol] + Zinc [extracellular space] => ADP [cytosol] + proton [cytosol] + hydrogenphosphate [cytosol] + Zinc [cytosol]. zinc transport via ABC system (EC 3.6.3.5), encoded by ERR1204025.contigs.RAST.CDS.2620 and (ERR1204025.contigs.RAST.CDS.191 or ERR1204025.contigs.RAST.CDS.2621) and ERR1204025.contigs.RAST.CDS.2622. MetaNetX MNXR5385.
- L-glutamate [extracellular space] + Sodium [extracellular space] => L-glutamate [cytosol] + Sodium [cytosol]. Major Facilitator (Mfs) Tcdb:2.A.18.6.3, encoded by ERR1204025.contigs.RAST.CDS.1183.
- Chloride [extracellular space] <=> Chloride [cytosol]. Major Facilitator(MFS) TCDB:2.A.1.14.6, encoded by ERR1204025.contigs.RAST.CDS.1966. MetaNetX MNXR1218.
- ATP [cytosol] + Cu2+ [extracellular space] + Water [cytosol] => ADP [cytosol] + Cu2+ [cytosol] + proton [cytosol] + hydrogenphosphate [cytosol]. Copper transport via ABC system (EC 3.6.3.4), encoded by ERR1204025.contigs.RAST.CDS.2258 or ERR1204025.contigs.RAST.CDS.1150 or ERR1204025.contigs.RAST.CDS.2450 or ERR1204025.contigs.RAST.CDS.3097 or ERR1204025.contigs.RAST.CDS.1615. MetaNetX MNXR19990.
- ATP [cytosol] + Cu2+ [cytosol] + Water [cytosol] => ADP [cytosol] + Cu2+ [extracellular space] + proton [cytosol] + hydrogenphosphate [cytosol]. Copper export via ATPase (EC 3.6.3, 3.6.3.4), encoded by ERR1204025.contigs.RAST.CDS.2450 or ERR1204025.contigs.RAST.CDS.1615 or ERR1204025.contigs.RAST.CDS.3097 or ERR1204025.contigs.RAST.CDS.2258 or ERR1204025.contigs.RAST.CDS.1150. MetaNetX MNXR19990.
- potassium [extracellular space] <=> potassium [cytosol]. potassium transport via uniport reversible (facilitated diffusion), no gene assigned. MetaNetX MNXR3189.
- proton [extracellular space] + potassium [cytosol] => proton [cytosol] + potassium [extracellular space]. potassium proton antiporter irreversible, encoded by ERR1204025.contigs.RAST.CDS.1147 or ERR1204025.contigs.RAST.CDS.530.
- potassium [cytosol] + Ammonium [extracellular space] => potassium [extracellular space] + Ammonium [cytosol]. ammonium transport out via K+ antiport, encoded by ERR1204025.contigs.RAST.CDS.260. MetaNetX MNXR83450.
- ATP [cytosol] + Water [cytosol] + magnesium [extracellular space] => ADP [cytosol] + proton [cytosol] + magnesium [cytosol] + hydrogenphosphate [cytosol]. magnesium transport via ABC system (EC 3.6.3.2), no gene assigned. MetaNetX MNXR3513.
- magnesium [cytosol] <=> magnesium [extracellular space]. magnesium transport in/out via permease (no H+), encoded by ERR1204025.contigs.RAST.CDS.863. MetaNetX MNXR3516.
- ATP [cytosol] + Water [cytosol] + D-ribose [cytosol] => ADP [cytosol] + proton [cytosol] + hydrogenphosphate [cytosol] + D-ribose [extracellular space]. D-ribose transport out via ABC system, encoded by unknown gene and ERR1204025.contigs.RAST.CDS.317 and unknown genes. MetaNetX MNXR69860.
- ATP [cytosol] + Water [cytosol] + D-ribose [extracellular space] => ADP [cytosol] + proton [cytosol] + hydrogenphosphate [cytosol] + D-ribose [cytosol]. D-ribose transport via ABC system (EC 3.6.3.17), encoded by (unknown gene and ERR1204025.contigs.RAST.CDS.317 and unknown genes or ERR1204025.contigs.RAST.CDS.318. MetaNetX MNXR69860.